A KEGG organism pathway
Organism: Mycetocola zhujimingii (Prokaryotes > Bacteria > Actinomycetota > Mycetocola)
Genes are placed on KEGG's reference pathway by orthology. The organism may not use every step.

Genes
* C3E77_07270: anthranilate synthase component I [K01657; EC 4.1.3.27]
* C3E77_03600: hypothetical protein [K12990; EC 2.4.1.-]
* C3E77_06400: 3-deoxy-7-phosphoheptulonate synthase class II [K01626; EC 2.5.1.54]
* C3E77_13715: DNA-binding response regulator [K07667]
* C3E77_05260: glutamate decarboxylase [K01580; EC 4.1.1.15]
* C3E77_06025: ABC transporter substrate-binding protein [K01999]
* C3E77_11315: amino acid ABC transporter substrate-binding protein [K01999]
* C3E77_06035: branched-chain amino acid ABC transporter permease [K01997]
* C3E77_11295: branched-chain amino acid ABC transporter permease [K01997]
* C3E77_06030: branched-chain amino acid ABC transporter permease [K01998]
* C3E77_11300: branched-chain amino acid ABC transporter permease [K01998]
* C3E77_06045: ABC transporter ATP-binding protein [K01995]
* C3E77_11305: ABC transporter ATP-binding protein [K01995]
* C3E77_06040: ABC transporter ATP-binding protein [K01996]
* C3E77_11310: ABC transporter ATP-binding protein [K01996]
* C3E77_06020: long-chain fatty acid--CoA ligase [K01897; EC 6.2.1.3]
* C3E77_06385: long-chain fatty acid--CoA ligase [K01897; EC 6.2.1.3]
* C3E77_08800: long-chain fatty acid--CoA ligase [K01897; EC 6.2.1.3]
* C3E77_12095: o-succinylbenzoate--CoA ligase [K01897; EC 6.2.1.3]
* C3E77_13460: long-chain fatty acid--CoA ligase [K01897; EC 6.2.1.3]
* ribD (C3E77_03305): bifunctional diaminohydroxyphosphoribosylaminopyrimidine deaminase/5-amino-6-(5-phosphoribosylamino)uracil reductase RibD [K11752; EC 3.5.4.26, 1.1.1.193]
* C3E77_10790: hypothetical protein [K09936]
* C3E77_09855: ABC transporter substrate-binding protein [K15580]
* C3E77_14525: 4-phytase [K15580]
* C3E77_09850: ABC transporter permease [K15581]
* C3E77_14535: ABC transporter permease [K15581]
* C3E77_09845: peptide ABC transporter permease [K15582]
* C3E77_14540: peptide ABC transporter permease [K15582]
* C3E77_09840: ABC transporter ATP-binding protein [K10823]
* C3E77_01560: ABC transporter substrate-binding protein [K02035]
* C3E77_03060: ABC transporter substrate-binding protein [K02035]
* C3E77_08520: peptide ABC transporter substrate-binding protein [K02035]
* C3E77_09195: peptide ABC transporter substrate-binding protein [K02035]
* C3E77_01555: peptide ABC transporter permease [K02033]
* C3E77_03055: ABC transporter permease [K02033]
* C3E77_08525: ABC transporter permease [K02033]
* C3E77_09190: peptide ABC transporter permease [K02033]
* C3E77_01550: ABC transporter permease [K02034]
* C3E77_03050: peptide ABC transporter permease [K02034]
* C3E77_08530: peptide ABC transporter permease [K02034]
* C3E77_09185: peptide ABC transporter permease [K02034]
* C3E77_01545: ABC transporter ATP-binding protein [K02031]
* C3E77_03045: ABC transporter ATP-binding protein [K02031]
* C3E77_08535: ABC transporter ATP-binding protein [K02031]
* C3E77_09180: glutathione ABC transporter ATP-binding protein [K02031]
* C3E77_14550: glutathione ABC transporter ATP-binding protein [K02031]
* C3E77_01615: preprotein translocase YidC [K03217]
* C3E77_15115: membrane protein insertase YidC [K03217]
* C3E77_02165: preprotein translocase subunit SecE [K03073]
* C3E77_07035: preprotein translocase subunit SecG [K03075]
* C3E77_11500: preprotein translocase subunit SecY [K03076]
* yajC (C3E77_07470): preprotein translocase subunit YajC [K03210]
* C3E77_03815: preprotein translocase subunit SecA [K03070; EC 7.4.2.8]
* C3E77_09040: signal recognition particle-docking protein FtsY [K03110]
* C3E77_09030: signal recognition particle protein [K03106; EC 3.6.5.4]

Name of this pathway: Quorum sensing - Mycetocola zhujimingii
KEGG pathway myl02024
Class: Cellular Processes > Cellular community - prokaryotes

Quorum sensing (QS) is a regulatory system that allows bacteria to share information about cell density and adjust gene expression accordingly. All QS bacteria produce and release chemical signal molecules called autoinducers (AIs) that increase in concentration as a function of cell density. The most commonly studied AIs belong to one of the following three categories: acylated homoserine lactones, also referred to as AI-1, used by Gram-negative bacteria; peptide signals, used by Gram-positive bacteria; and AI-2, used by both Gram-negative and Gram-positive bacteria. QS can be divided into at least 4 steps: production of AIs by the bacterial cell; release of AIs, either actively or passively, into the surrounding environment; recognition of AIs by specific receptors; and leading to changes in gene regulation once they exceed a threshold concentration. The processes controlled by QS include virulence, competence, conjugation, antibiotic production, motility, sporulation, and biofilm formation.
